CDP-diacylglycerol biosynthesis in Fodinibius salipaludis

Class: Phospholipid metabolism. Proteins placed by automatic annotation (unreviewed entries).

Sub-pathway: CDP-diacylglycerol from sn-glycerol 3-phosphate
Step 3 of 3: phosphatidate cytidylyltransferase (EC 2.7.7.41). Genes: CK503_13655 (A0A2A2G803)
  a 1,2-diacyl-sn-glycero-3-phosphate + CTP + H(+) = a CDP-1,2-diacyl-sn-glycerol + diphosphate [RHEA:16229]
